7-cyano-7-deazaguanine biosynthesis in Amycolatopsis sacchari

Class: Purine metabolism. Proteins placed by automatic annotation (unreviewed entries).

Member: 6-carboxytetrahydropterin synthase (EC 4.1.2.50). Genes: SAMN05421835_101483 (A0A1I3KBR8)
  7,8-dihydroneopterin 3'-triphosphate + H2O = 6-carboxy-5,6,7,8-tetrahydropterin + triphosphate + acetaldehyde + 2 H(+) [RHEA:27966]
